Pathway: Starch and sucrose metabolism - Candidatus Thioglobus sp. NP1
KEGG pathway thin00500
Organism: Candidatus Thioglobus sp. NP1 (Prokaryotes > Bacteria > other Gammaproteobacteria > Thioglobus)
Derived from the reference map by orthology, which does not show that the pathway is active here.
Class: Metabolism > Carbohydrate metabolism

Reactions:
D-Glucose 1-phosphate => UDP-glucose. UTP + D-Glucose 1-phosphate <=> Diphosphate + UDP-glucose (R00289, EC 2.7.7.9). Catalysed by UTP--glucose-1-phosphate uridylyltransferase: galU (CRN91_03480).
D-Glucose 1-phosphate <=> D-Glucose 6-phosphate (R08639, EC 5.4.2.2). Catalysed by phosphomannomutase / phosphoglucomutase: CRN91_06625.
D-Glucose 1-phosphate => CDP-glucose. CTP + D-Glucose 1-phosphate <=> Diphosphate + CDP-glucose (R00956, EC 2.7.7.33). Catalysed by glucose-1-phosphate cytidylyltransferase: rfbF (CRN91_03315).
D-Glucose => D-Glucose 6-phosphate. ATP + D-Glucose <=> ADP + D-Glucose 6-phosphate (R00299, EC 2.7.1.2). Catalysed by glucokinase: glk (CRN91_05435).
D-Fructose => D-Fructose 6-phosphate. ATP + D-Fructose <=> ADP + D-Fructose 6-phosphate (R00760, EC 2.7.1.4). Catalysed by fructokinase: CRN91_08130.
